Na+-translocating NADH dehydrogenase in Halotia branconii CENA392

Genome GCF_029953635.1 (Cyanobacteriota); 1 of 7 orthologous groups present.

- NqrB, Na+-transporting NADH:ubiquinone oxidoreductase, subunit NqrB (COG1805; EC 7.2.1.1): QI031_RS21955 (WP_281481746.1, 282 aa)
  a ubiquinone + n Na(+)(in) + NADH + H(+) = a ubiquinol + n Na(+)(out) + NAD(+)
Not found in this genome: NqrA (COG1726), NqrC (COG2869), NqrD (COG1347), NqrE (COG2209), NqrF (COG2871), NqrM (COG2991)
